One subsystem of Paraburkholderia_fungorum_MAG_07__testmultiplegenomes_RAST_fbamodel_SEED_model (TheMEMOLab/SalmonMicrobialGenomeAtlas_SMGA), a genome-scale metabolic model of Paraburkholderia fungorum: 8 reactions and 12 genes.
The model file names no subsystems; reactions are grouped by the subsystem or pathway that their identifiers have in BiGG, VMH, KEGG or MetaCyc, so a group may be only a fragment of its pathway.

1. 5-methyltetrahydrofolate:NADP+ oxidoreductase, EC 1.5.1.20
   NADP + 5-Methyltetrahydrofolate <=> NADPH + H+ + 5-10-Methylenetetrahydrofolate  (cytosol_0)
   Genes: Paraburkholderia_fungorum_MAG_07__testmultiplegenomes.RAST.CDS.2895

2. 5,10-methylenetetrahydrofolate:NADP+ oxidoreductase, EC 1.5.1.5
   NADP + 5-10-Methylenetetrahydrofolate <=> NADPH + 5-10-Methenyltetrahydrofolate  (cytosol_0)
   Genes: Paraburkholderia_fungorum_MAG_07__testmultiplegenomes.RAST.CDS.4441 or Paraburkholderia_fungorum_MAG_07__testmultiplegenomes.RAST.CDS.4659

3. 5,10-Methenyltetrahydrofolate 5-hydrolase(decyclizing), EC 3.5.4.9
   H2O + 5-10-Methenyltetrahydrofolate <=> H+ + 10-Formyltetrahydrofolate  (cytosol_0)
   Genes: Paraburkholderia_fungorum_MAG_07__testmultiplegenomes.RAST.CDS.4441 or Paraburkholderia_fungorum_MAG_07__testmultiplegenomes.RAST.CDS.4659

4. rxn03005, EC 2.1.2.2
   2 H+ + Tetrahydrofolate + N-Formyl-GAR <=> H2O + 5-10-Methenyltetrahydrofolate + GAR  (cytosol_0)
   Genes: Paraburkholderia_fungorum_MAG_07__testmultiplegenomes.RAST.CDS.7042

5. S Aminomethyldihydrolipoylprotein 6S tetrahydrofolate aminomethyltransferase ammonia forming, EC 2.1.2.10
   H2O + 5-10-Methenyltetrahydrofolate <=> H+ + 5-Formyltetrahydrofolate  (cytosol_0)
   Genes: Paraburkholderia_fungorum_MAG_07__testmultiplegenomes.RAST.CDS.4666 or Paraburkholderia_fungorum_MAG_07__testmultiplegenomes.RAST.CDS.2543 or Paraburkholderia_fungorum_MAG_07__testmultiplegenomes.RAST.CDS.8339 or Paraburkholderia_fungorum_MAG_07__testmultiplegenomes.RAST.CDS.5353

6. 5-Formyltetrahydrofolate cyclo-ligase (ADP-forming), EC 6.3.3.2
   ATP + 5-Formyltetrahydrofolate => ADP + Phosphate + 5-10-Methenyltetrahydrofolate  (cytosol_0)
   Genes: Paraburkholderia_fungorum_MAG_07__testmultiplegenomes.RAST.CDS.2912 or Paraburkholderia_fungorum_MAG_07__testmultiplegenomes.RAST.CDS.4682

7. 5,6,7,8-Tetrahydrofolate:NADP+ oxidoreductase, EC 1.5.1.3
   NADP + Tetrahydrofolate <=> NADPH + H+ + Dihydrofolate  (cytosol_0)
   Genes: Paraburkholderia_fungorum_MAG_07__testmultiplegenomes.RAST.CDS.128 or Paraburkholderia_fungorum_MAG_07__testmultiplegenomes.RAST.CDS.6764

8. Dihydrofolate:NADP+ oxidoreductase, EC 1.5.1.3
   NADP + Dihydrofolate <=> NADPH + H+ + Folate  (cytosol_0)
   Genes: Paraburkholderia_fungorum_MAG_07__testmultiplegenomes.RAST.CDS.128 or Paraburkholderia_fungorum_MAG_07__testmultiplegenomes.RAST.CDS.6764

Genes: Paraburkholderia_fungorum_MAG_07__testmultiplegenomes.RAST.CDS.2895, Paraburkholderia_fungorum_MAG_07__testmultiplegenomes.RAST.CDS.4441, Paraburkholderia_fungorum_MAG_07__testmultiplegenomes.RAST.CDS.4659, Paraburkholderia_fungorum_MAG_07__testmultiplegenomes.RAST.CDS.2912, Paraburkholderia_fungorum_MAG_07__testmultiplegenomes.RAST.CDS.4682, Paraburkholderia_fungorum_MAG_07__testmultiplegenomes.RAST.CDS.7042, Paraburkholderia_fungorum_MAG_07__testmultiplegenomes.RAST.CDS.4666, Paraburkholderia_fungorum_MAG_07__testmultiplegenomes.RAST.CDS.2543, Paraburkholderia_fungorum_MAG_07__testmultiplegenomes.RAST.CDS.8339, Paraburkholderia_fungorum_MAG_07__testmultiplegenomes.RAST.CDS.5353, Paraburkholderia_fungorum_MAG_07__testmultiplegenomes.RAST.CDS.128, Paraburkholderia_fungorum_MAG_07__testmultiplegenomes.RAST.CDS.6764

Subsystem: One carbon pool by folate